Organism: Xenorhabdus ishibashii. Proteins placed by automatic annotation (unreviewed entries).

Sub-pathway: cob(II)yrinate a,c-diamide from sirohydrochlorin (anaerobic route)
Step 6 of 10: cobalt-precorrin-5B (C(1))-methyltransferase (EC 2.1.1.195). Genes: cbiD (Xish_00594, A0A2D0KDG2)
  Co-precorrin-5B + S-adenosyl-L-methionine = Co-precorrin-6A + S-adenosyl-L-homocysteine [RHEA:26285]
Step 10 of 10: cobyrinate a,c-diamide synthase (glutamine-hydrolyzing) (EC 6.3.5.11). Genes: cbiA (Xish_00597, A0A2D0KDF2)
  cob(II)yrinate + 2 L-glutamine + 2 ATP + 2 H2O = cob(II)yrinate a,c diamide + 2 L-glutamate + 2 ADP + 2 phosphate + 2 H(+) [RHEA:26289]

Sub-pathway: adenosylcobalamin from cob(II)yrinate a,c-diamide
Step 2 of 7: corrinoid adenosyltransferase (EC 2.5.1.17). Genes: Xish_03439 (A0A2D0KA10)
  2 cob(II)yrinate a,c diamide + reduced [electron-transfer flavoprotein] + 2 ATP = 2 adenosylcob(III)yrinate a,c-diamide + 2 triphosphate + oxidized [electron-transfer flavoprotein] + 3 H(+) [RHEA:11528]
  2 cob(II)alamin + reduced [electron-transfer flavoprotein] + 2 ATP = 2 adenosylcob(III)alamin + 2 triphosphate + oxidized [electron-transfer flavoprotein] + 3 H(+) [RHEA:28671]
Step 5 of 7: adenosylcobinamide-phosphate guanylyltransferase (EC 2.7.7.62); adenosylcobinamide kinase (EC 2.7.1.156). Genes: cobU (Xish_00584, A0A2D0KDE9)
  adenosylcob(III)inamide phosphate + GTP + H(+) = adenosylcob(III)inamide-GDP + diphosphate [RHEA:22712]
  adenosylcob(III)inamide + ATP = adenosylcob(III)inamide phosphate + ADP + H(+) [RHEA:15769]
  adenosylcob(III)inamide + GTP = adenosylcob(III)inamide phosphate + GDP + H(+) [RHEA:15765]
Step 7 of 7: adenosylcobinamide-GDP ribazoletransferase (EC 2.7.8.26). Genes: cobS (Xish_00583, A0A2D0KDY4)
  alpha-ribazole + adenosylcob(III)inamide-GDP = adenosylcob(III)alamin + GMP + H(+) [RHEA:16049]
  alpha-ribazole 5'-phosphate + adenosylcob(III)inamide-GDP = adenosylcob(III)alamin 5'-phosphate + GMP + H(+) [RHEA:23560]

Not placed at a step:
Member: threonine-phosphate decarboxylase (EC 4.1.1.81). Genes: Xish_00599 (A0A2D0KDF4)
  O-phospho-L-threonine + H(+) = (R)-1-aminopropan-2-yl phosphate + CO2 [RHEA:11492]
Other members. Genes: cobQ (Xish_00585, A0A2D0KDD6), cbiH (Xish_00589, A0A2D0KDE5), cbiC (Xish_00595, A0A2D0KDE6), Xish_00592 (A0A2D0KDF8), Xish_00586 (A0A2D0KDG6), cobD (Xish_00596, A0A2D0KDH5), Xish_00588 (A0A2D0KDK0), Xish_00591 (A0A2D0KDQ0), Xish_00593 (A0A2D0KDZ1)

Pathway: adenosylcobalamin biosynthesis (cofactor biosynthesis) in Xenorhabdus ishibashii.
